L-tryptophan degradation via kynurenine pathway in Pseudoduganella violacea

Class: Amino-acid degradation. Proteins placed by automatic annotation (unreviewed entries).

Sub-pathway: L-kynurenine from L-tryptophan
Step 1 of 2: tryptophan 2,3-dioxygenase (EC 1.13.11.11). Genes: kynA (FHS03_004669, A0A7W5BEA2)
  L-tryptophan + O2 = N-formyl-L-kynurenine [RHEA:24536]
